L-homocysteine biosynthesis in Actinopolyspora mzabensis

Class: Amino-acid biosynthesis. Proteins placed by automatic annotation (unreviewed entries).

Sub-pathway: L-homocysteine from S-adenosyl-L-homocysteine
Step 1 of 1: adenosylhomocysteinase (EC 3.13.2.1). Genes: ahcY (SAMN04487820_112193, A0A1G9EQ65), SAMN04487820_1171 (A0A1G9FQN5)
  S-adenosyl-L-homocysteine + H2O = L-homocysteine + adenosine [RHEA:21708]
